Glutathione metabolism - Nitrospira tepida
KEGG pathway nti00480
Organism: Nitrospira tepida (Prokaryotes > Bacteria > Nitrospirota > Nitrospira)
Genes are placed on KEGG's reference pathway by orthology. The organism may not use every step.
Class: Metabolism > Metabolism of other amino acids

[Reactions]
* 5-Oxoproline => L-Glutamate. ATP + 5-Oxoproline + 2 H2O <=> ADP + Orthophosphate + L-Glutamate (R00251, EC 3.5.2.9). Catalysed by 5-oxoprolinase (ATP-hydrolysing) subunit A: DNFV4_02623.
* Glutathione => Glutathione disulfide. Hydrogen peroxide + 2 Glutathione <=> Glutathione disulfide + 2 H2O (R00274, EC 1.11.1.9). Catalysed by glutathione peroxidase: DNFV4_01584.
* Cys-Gly => Glycine + L-Cysteine. Cys-Gly + H2O <=> L-Cysteine + Glycine (R00899, EC 3.4.11.1). Catalysed by leucyl aminopeptidase: DNFV4_00415.
* R-S-Cysteinylglycine => S-Substituted L-cysteine + Glycine. R-S-Cysteinylglycine + H2O <=> S-Substituted L-cysteine + Glycine (R04951, EC 3.4.11.1). Catalysed by leucyl aminopeptidase: DNFV4_00415.
* NADP+ => NADPH. Isocitrate + NADP+ <=> 2-Oxoglutarate + CO2 + NADPH + H+ (R00267, EC 1.1.1.42). Catalysed by isocitrate dehydrogenase: DNFV4_01114.
* NADP+ => NADPH. 6-Phospho-D-gluconate + NADP+ <=> D-Ribulose 5-phosphate + CO2 + NADPH + H+ (R01528, EC 1.1.1.44). Catalysed by 6-phosphogluconate dehydrogenase: DNFV4_02575.
* NADP+ => NADPH. beta-D-Glucose 6-phosphate + NADP+ <=> D-Glucono-1,5-lactone 6-phosphate + NADPH + H+ (R02736, EC 1.1.1.363, 1.1.1.49). Catalysed by glucose-6-phosphate 1-dehydrogenase: DNFV4_01905, DNFV4_02574, DNFV4_03784.
